# ABC transporters - Bartonella apis
KEGG pathway bapi02010
Organism: Bartonella apis (Prokaryotes > Bacteria > Alphaproteobacteria > Bartonella)
Derived from the reference map by orthology, which does not show that the pathway is active here.
Class: Environmental Information Processing > Membrane transport

## Interactions and regulation (reference wiring, genes placed by orthology)
* Key: -> activation, -| inhibition, => induced expression, =| repressed expression, --- binding, -+- dissociation, ..> indirect effect, -/- lost interaction, ... state change.
* Orthophosphate is linked to the complex of BBC0122_003270 [pstB] + BBC0122_003260 [pstA] + BBC0122_003250 [pstC] + BBC0122_003240 [pstS] (relation type not given)
* L-Glutamine is linked to BBC0122_022750 [glnH] (relation type not given)
* 4-Amino-5-hydroxymethyl-2-methylpyrimidine/N-Formyl-4-amino-5-aminomethyl-2-methylpyrimidine is linked to the complex of BBC0122_004310 [thiZ] + BBC0122_004300 [thiX] + BBC0122_004290 [thiY] (relation type not given)
* L-Glutamate/L-Aspartate is linked to the complex of BBC0122_014210 [gltL] + BBC0122_014190 [gltJ] + BBC0122_014200 [gltK] + BBC0122_014180 [gltI] (relation type not given)
* Fe3+ is linked to BBC0122_021300 [afuC] (relation type not given)
* Molybdate is linked to the complex of BBC0122_024320 [modC] + BBC0122_024310 [modB] + BBC0122_024300 [modA] (relation type not given)
* L-Amino acid is linked to the complex of BBC0122_011950 [aapP] + BBC0122_011960 [aapM] + BBC0122_011970 [aapQ] + BBC0122_011980 [aapJ] (relation type not given)
* Lipoprotein is linked to the complex of BBC0122_011560 [lolD] + BBC0122_011550 [lolC_E_F] (relation type not given)
* Lipopolysaccharide is linked to the complex of BBC0122_001140 [lptB] + BBC0122_008800 [lptG] + BBC0122_008810 [lptF] (relation type not given)
* Heme is linked to the complex of BBC0122_002680 [ccmA] + BBC0122_002670 [ccmB] + BBC0122_002660 [ccmC] (relation type not given)
* Betaine/Choline/L-Proline is linked to the complex of BBC0122_016740 [proV] + BBC0122_016730 [proW] (relation type not given)
* L-Valine/L-Leucine/L-Isoleucine is linked to the complex of BBC0122_004620 [livF] group (BBC0122_004620 [livF], BBC0122_012840 [livF], BBC0122_014600 [livF], BBC0122_023060 [livF]) + BBC0122_004610 [livG] group (BBC0122_004610 [livG], BBC0122_012830 [livG], BBC0122_014590 [livG], BBC0122_023070 [livG]) + BBC0122_004600 [livM] group (BBC0122_004600 [livM], BBC0122_012820 [livM], BBC0122_014580 [livM], BBC0122_023080 [livM]) + BBC0122_004590 [livH] group (BBC0122_004590 [livH], BBC0122_012810 [livH], BBC0122_014570 [livH], BBC0122_023090 [livH]) + BBC0122_004580 [livK] group (BBC0122_004580 [livK], BBC0122_012460 [livK], BBC0122_012800 [livK], BBC0122_014560 [livK], BBC0122_023040 [livK]) (relation type not given)
* D-Methionine is linked to the complex of BBC0122_021020 [metN] + BBC0122_021030 [metI] + BBC0122_021010 [metQ] (relation type not given)
* Glutathione is linked to the complex of BBC0122_020050 [gsiA] + BBC0122_020010 [gsiD] + BBC0122_020020 [gsiC] + BBC0122_020030 [gsiB]/BBC0122_020040 [gsiB] (relation type not given)
* Phospholipid is linked to the complex of BBC0122_010640 [mlaF] + BBC0122_010630 [mlaE] + BBC0122_010650 [mlaD] (relation type not given)
* Zinc cation is linked to the complex of BBC0122_020700 [znuC] + BBC0122_020710 [znuB] + BBC0122_020690 [znuA] (relation type not given)
* Fe2+/Manganese is linked to the complex of BBC0122_002110 [sitB] + BBC0122_002130 [sitD] + BBC0122_002120 [sitC] + BBC0122_002100 [sitA] (relation type not given)
* Biotin is linked to the complex of BBC0122_024030 [bioN] + BBC0122_024040 [bioM] + BBC0122_024020 [bioY] (relation type not given)
* Biotin is linked to BBC0122_024020 [bioY] (relation type not given)

## Genes
* BBC0122_004290: putative hydroxymethylpyrimidine transport system substrate-binding protein [K15598]
* BBC0122_004300: putative hydroxymethylpyrimidine transport system permease protein [K15599]
* BBC0122_004310: putative hydroxymethylpyrimidine transport system ATP-binding protein [K15600]
* BBC0122_024300: molybdate transport system substrate-binding protein [K02020]
* BBC0122_024310: molybdate transport system permease protein [K02018]
* BBC0122_024320: molybdate transport system ATP-binding protein [K02017; EC 7.3.2.5]
* BBC0122_021300: iron(III) transport system ATP-binding protein [K02010; EC 7.2.2.7]
* BBC0122_016730: glycine betaine/proline transport system substrate-binding protein [K02001]
* BBC0122_016740: glycine betaine/proline transport system ATP-binding protein [K02000; EC 7.6.2.9]
* BBC0122_010650: phospholipid/cholesterol/gamma-HCH transport system substrate-binding protein [K02067]
* BBC0122_010630: phospholipid/cholesterol/gamma-HCH transport system permease protein [K02066]
* BBC0122_010640: phospholipid/cholesterol/gamma-HCH transport system ATP-binding protein [K02065]
* BBC0122_003240: phosphate ABC transporter substrate-binding protein, PhoT family [K02040]
* BBC0122_003250: phosphate ABC transporter membrane protein 1, PhoT family [K02037]
* BBC0122_003260: phosphate ABC transporter membrane protein 2, PhoT family [K02038]
* BBC0122_003270: phosphate ABC transporter ATP-binding protein, PhoT family [K02036; EC 7.3.2.1]
* BBC0122_022750: glutamine transport system substrate-binding protein [K10036]
* BBC0122_014180: amino acid ABC transporter substrate-binding protein, PAAT family [K10001]
* BBC0122_014200: amino acid ABC transporter membrane protein 2, PAAT family [K10002]
* BBC0122_014190: amino acid ABC transporter membrane protein 1, PAAT family [K10003]
* BBC0122_014210: amino acid ABC transporter ATP-binding protein [K10004; EC 7.4.2.1]
* BBC0122_011980: general L-amino acid-binding protein [K09969]
* BBC0122_011970: general L-amino acid ABC transporter membrane protein [K09970]
* BBC0122_011960: general L-amino acid ABC transporter membrane protein [K09971]
* BBC0122_011950: general L-amino acid transport system ATP-binding protein [K09972; EC 7.4.2.1]
* BBC0122_004580: amino acid/amide ABC transporter substrate-binding protein, HAAT family [K01999]
* BBC0122_012460: amino acid/amide ABC transporter substrate-binding protein, HAAT family [K01999]
* BBC0122_012800: amino acid/amide ABC transporter substrate-binding protein, HAAT family [K01999]
* BBC0122_014560: amino acid/amide ABC transporter substrate-binding protein, HAAT family [K01999]
* BBC0122_023040: general L-amino acid-binding protein [K01999]
* BBC0122_004590: amino acid/amide ABC transporter membrane protein 1, HAAT family [K01997]
* BBC0122_012810: amino acid/amide ABC transporter membrane protein 1, HAAT family [K01997]
* BBC0122_014570: amino acid/amide ABC transporter membrane protein 1, HAAT family [K01997]
* BBC0122_023090: general L-amino acid ABC transporter membrane protein [K01997]
* BBC0122_004600: amino acid/amide ABC transporter membrane protein 2, HAAT family [K01998]
* BBC0122_012820: amino acid/amide ABC transporter membrane protein 2, HAAT family [K01998]
* BBC0122_014580: amino acid/amide ABC transporter membrane protein 2, HAAT family [K01998]
* BBC0122_023080: general L-amino acid ABC transporter membrane protein [K01998]
* BBC0122_004610: amino acid/amide ABC transporter ATP-binding protein 1, HAAT family [K01995]
* BBC0122_012830: amino acid/amide ABC transporter ATP-binding protein 1, HAAT family [K01995]
* BBC0122_014590: amino acid/amide ABC transporter ATP-binding protein 1, HAAT family [K01995]
* BBC0122_023070: branched-chain amino acid transport system ATP-binding protein [K01995]
* BBC0122_004620: amino acid/amide ABC transporter ATP-binding protein 2, HAAT family [K01996]
* BBC0122_012840: amino acid/amide ABC transporter ATP-binding protein 2, HAAT family [K01996]
* BBC0122_014600: amino acid/amide ABC transporter ATP-binding protein 2, HAAT family [K01996]
* BBC0122_023060: general L-amino acid ABC transporter ATP-binding protein [K01996]
* BBC0122_021010: D-methionine transport system substrate-binding protein [K02073]
* BBC0122_021030: D-methionine transport system permease protein [K02072]
* BBC0122_021020: D-methionine transport system ATP-binding protein [K02071]
* BBC0122_020030: glutathione transport system substrate-binding protein [K13889]
* BBC0122_020040: glutathione transport system substrate-binding protein [K13889]
* BBC0122_020020: glutathione transport system permease protein [K13890]
* BBC0122_020010: glutathione transport system permease protein [K13891]
* BBC0122_020050: glutathione transport system ATP-binding protein [K13892]
* BBC0122_003170: microcin C transport system substrate-binding protein [K13893]
* BBC0122_003180: microcin C transport system permease protein [K13894]
* BBC0122_003190: microcin C transport system permease protein [K13895]
* BBC0122_003200: microcin C transport system ATP-binding protein [K13896]
* BBC0122_020690: zinc transport system substrate-binding protein [K09815]
* BBC0122_020710: zinc transport system permease protein [K09816]
* BBC0122_020700: zinc transport system ATP-binding protein [K09817; EC 7.2.2.20]
* BBC0122_002100: manganese/iron transport system substrate-binding protein [K11604]
* BBC0122_002120: manganese/iron transport system permease protein [K11605]
* BBC0122_002130: manganese/iron transport system permease protein [K11606]
* BBC0122_002110: manganese/iron transport system ATP-binding protein [K11607]
* BBC0122_024020: biotin transport system substrate-specific component [K03523]
* BBC0122_024030: biotin transport system permease protein [K16783]
* BBC0122_024040: biotin transport system ATP-binding protein [K16784; EC 7.6.2.-]
* BBC0122_011550: lipoprotein-releasing system permease protein [K09808]
* BBC0122_011560: lipoprotein-releasing system ATP-binding protein [K09810; EC 7.6.2.-]
* BBC0122_002660: heme exporter protein C [K02195]
* BBC0122_002670: heme exporter protein B [K02194]
* BBC0122_002680: heme exporter protein A [K02193; EC 7.6.2.5]
* BBC0122_008810: lipopolysaccharide export system permease protein [K07091]
* BBC0122_008800: lipopolysaccharide export system permease protein [K11720]
* BBC0122_001140: lipopolysaccharide export system ATP-binding protein [K06861; EC 7.5.2.5]
* BBC0122_023320: cell division transport system permease protein [K09811]
* BBC0122_023310: cell division transport system ATP-binding protein [K09812]
* BBC0122_020170: ATP-binding cassette, subfamily B [K14698; EC 7.-.-.-]
* BBC0122_020180: ATP-binding cassette, subfamily B [K14699; EC 7.-.-.-]
* BBC0122_000870: ATP-binding cassette, subfamily B [K11085; EC 7.5.2.6]
* BBC0122_008540: ATP-binding cassette, subfamily B [K24821]
* BBC0122_016560: ATP-binding cassette, subfamily B, multidrug efflux pump [K18893]
* BBC0122_019570: ABC-type bacteriocin/lantibiotic exporter, contains an N-terminal double-glycine peptidase domain [K12541]
* BBC0122_019670: ATP-binding cassette, subfamily C, LapB [K12541]
* BBC0122_020320: ATP-binding cassette, subfamily C, CydC [K16012]
* BBC0122_020310: ATP-binding cassette, subfamily C, CydD [K16013]
* BBC0122_023350: macrolide transport system ATP-binding/permease protein [K05685; EC 7.6.2.-]
* BBC0122_016120: putative ATP-binding cassette transporter [K02471]
